Pyruvate metabolism in Mycoplasma elephantis ATCC 51980
Subsystem of EMBL GEMs Mycoplasma elephantis ATCC 51980, a genome-scale metabolic model of Mycoplasma elephantis ATCC 51980. It holds 5 reactions and 4 genes.
The model file names no subsystems; reactions are grouped by the subsystem or pathway that their identifiers have in BiGG, VMH, KEGG or MetaCyc, so a group may be only a fragment of its pathway.

1. Acetate kinase (ACKr), EC 2.7.2.15
   Acetate + ATP ⇌ Acetyl phosphate + ADP  (cytosol)
   Genes: WP_027334293.1

2. Phosphotransacetylase (PTAr), EC 2.3.1.8
   Acetyl-CoA + Phosphate ⇌ Acetyl phosphate + CoA  (cytosol)
   Genes: WP_027334294.1

3. D-lactate dehydrogenase (LDH_D), EC 1.1.1.28
   D-Lactate + NAD+ ⇌ H+ + NADH + Pyruvate  (cytosol)
   Genes: WP_027334100.1

4. Alcohol dehydrogenase  reverse rxn  acetaldehyde   ethanol (ALCD2ir), EC 1.1.1.71
   Acetaldehyde + H+ + NADH → Ethanol + NAD+  (cytosol)
   Genes: WP_027334052.1

5. Alcohol dehydrogenase (ethanol) (ALCD2x), EC 1.1.1.71
   Ethanol + NAD+ ⇌ Acetaldehyde + H+ + NADH  (cytosol)
   Genes: WP_027334052.1

Genes: WP_027334293.1, WP_027334052.1, WP_027334100.1, WP_027334294.1